# Protein homeostasis > ubiquitin-proteasome system > ubiquitin-fold protein conjugation > Cullin-based ubiquitylation complexes > SKP1-CUL1-FBX (SCF) E3 ubiquitin ligase complexes > target protein binding component SKP1/ASK1

Organism: Erigeron canadensis
Source: MapMan bin assignment (PLAZA 5.0)

Genes assigned to this bin (37):
ECA234G4570, ECA234G3874, ECA247G2431, ECA246G0344, ECA246G2895, ECA238G0889, ECA240G0286, ECA233G1015, ECA234G2295, ECA234G3099, ECA247G1311, ECA233G0766, ECA232G4708, ECA234G0063, ECA234G2243, ECA238G3430, ECA234G3632, ECA238G2354, ECA233G1489, ECA236G0440, ECA233G5921, ECA238G0128, ECA247G0686, ECA234G0283, ECA234G0942,
ECA234G1593, ECA234G0707, ECA236G1198, ECA247G2602, ECA234G3225, ECA234G0993, ECA234G2650, ECA234G2538, ECA234G0237, ECA232G0059, ECA234G0898, ECA234G0495

Identifier: 19.2.2.8.1.2
Parent bin: Protein homeostasis > ubiquitin-proteasome system > ubiquitin-fold protein conjugation > Cullin-based ubiquitylation complexes > SKP1-CUL1-FBX (SCF) E3 ubiquitin ligase complexes
